AGORA2 Pantoea agglomerans P10c: Urea cycle
Organism: Pantoea agglomerans P10c
8 reactions and 7 genes.
Reactions are grouped by the subsystem they have in other AGORA2 strains.

1. N-acetylglutamate synthase (ACGS), EC 2.3.1.1
   Acetyl-CoA + L-glutamate => N-acetyl-L-glutamate(2-) + CoA + H+  (cytoplasm)
   Genes: Pantoea_agglomerans_P10c__.RAST.CDS.4462

2. Acetylornithine deacetylase, reversible (ACODAr), EC 3.5.1.14, 3.5.1.16
   N(2)-acetyl-L-ornithine + H2O <=> Acetate + Ornithine  (cytoplasm)
   Genes: Pantoea_agglomerans_P10c__.RAST.CDS.1286

3. ornithine carbamoyltransferase (OCBT), EC 2.1.3.3
   Carbamoyl phosphate + Ornithine <=> L-citrulline + H+ + phosphate  (cytoplasm)
   Genes: Pantoea_agglomerans_P10c__.RAST.CDS.1871

4. Ornithine Decarboxylase (ORNDC), EC 4.1.1.17
   H+ + Ornithine => CO2 + Putrescine  (cytoplasm)
   Genes: Pantoea_agglomerans_P10c__.RAST.CDS.757

5. Spermidine Synthase (SPMS), EC 2.5.1.16
   S-Adenosylmethioninamine + Putrescine => 5-Methylthioadenosine + H+ + Spermidine  (cytoplasm)
   Genes: Pantoea_agglomerans_P10c__.RAST.CDS.2078

6. N-acetyl-g-glutamyl-phosphate reductase (AGPR), EC 1.2.1.38
   2-acetamido-5-oxopentanoate + NADP+ + phosphate <=> N-acetyl-L-gamma-glutamyl phosphate(3-) + H+ + NADPH  (cytoplasm)
   Genes: Pantoea_agglomerans_P10c__.RAST.CDS.1285

7. Arginase (ARGN), EC 3.5.3.1
   L-arginine + H2O => Ornithine + Urea  (cytoplasm)
   Genes: Pantoea_agglomerans_P10c__.RAST.CDS.249

8. L-Glutamate 5-Semialdehyde Dehydratase (Spontaneous) (G5SADs)
   L-Glutamate 5-semialdehyde => 1-Pyrroline-5-carboxylate + H2O + H+  (cytoplasm)

Genes: Pantoea_agglomerans_P10c__.RAST.CDS.4462, Pantoea_agglomerans_P10c__.RAST.CDS.1286, Pantoea_agglomerans_P10c__.RAST.CDS.1285, Pantoea_agglomerans_P10c__.RAST.CDS.249, Pantoea_agglomerans_P10c__.RAST.CDS.1871, Pantoea_agglomerans_P10c__.RAST.CDS.757, Pantoea_agglomerans_P10c__.RAST.CDS.2078